# Multi-process regulation > circadian clock system > morning element regulation > activation factor (LWD)

Organism: Physcomitrium patens
Source: MapMan bin assignment (MapMan store resource 542)

Genes assigned to this bin (4):
pp3c19_9970v3.1 pp3c19_21960v3.1 pp3c22_18860v3.1 pp3c21_21010v3.1

Identifier: 27.1.5.1
Parent bin: Multi-process regulation > circadian clock system > morning element regulation
